Mureine biosynthesis in Candidatus Pristimantibacillus lignocellulolyticus

Genome GCA_023639215.1 (Bacilli); 11 of 11 orthologous groups present.

- MurA, UDP-N-acetylglucosamine enolpyruvyl transferase (COG0766; EC 2.5.1.7): NAG76_04620 (URN95531.1, 417 aa), NAG76_07490 (URN96062.1, 440 aa), NAG76_15235 (URN93184.1, 427 aa)
  phosphoenolpyruvate + UDP-N-acetyl-alpha-D-glucosamine = UDP-N-acetyl-3-O-(1-carboxyvinyl)-alpha-D-glucosamine + phosphate
- MurB, UDP-N-acetylmuramate dehydrogenase (COG0812; 1.3.1.98): NAG76_11935 (URN92609.1, 300 aa), NAG76_15230 (URN93183.1, 301 aa)
  UDP-N-acetyl-alpha-D-muramate + NADP(+) = UDP-N-acetyl-3-O-(1-carboxyvinyl)-alpha-D-glucosamine + NADPH + H(+)
- MurC, UDP-N-acetylmuramate-alanine ligase (COG0773; EC 6.3.2.8): NAG76_13680 (URN92892.1, 463 aa)
  UDP-N-acetyl-alpha-D-muramate + L-alanine + ATP = UDP-N-acetyl-alpha-D-muramoyl-L-alanine + ADP + phosphate + H(+)
- MurD, UDP-N-acetylmuramoylalanine-D-glutamate ligase (COG0771; EC 6.3.2.9): NAG76_15215 (URN93180.1, 483 aa)
  UDP-N-acetyl-alpha-D-muramoyl-L-alanine + D-glutamate + ATP = UDP-N-acetyl-alpha-D-muramoyl-L-alanyl-D-glutamate + ADP + phosphate + H(+)
- MurE, UDP-N-acetylmuramyl tripeptide synthase (COG0769; EC 6.3.2.13): NAG76_02695 (URN95185.1, 492 aa)
  UDP-N-acetyl-alpha-D-muramoyl-L-alanyl-D-glutamate + meso-2,6-diaminopimelate + ATP = UDP-N-acetyl-alpha-D-muramoyl-L-alanyl-gamma-D-glutamyl-meso-2,6-diaminopimelate + ADP + phosphate + H(+)
- MurF, UDP-N-acetylmuramyl pentapeptide synthase (COG0770; EC 6.3.2.10): NAG76_15205 (URN93178.1, 466 aa)
  UDP-N-acetyl-alpha-D-muramoyl-L-alanyl-gamma-D-glutamyl-L-lysine + D-alanyl-D-alanine + ATP = UDP-N-acetyl-alpha-D-muramoyl-L-alanyl-gamma-D-glutamyl-L-lysyl-D-alanyl-D-alanine + ADP + phosphate + H(+)
- Rfe, UDP-N-acetylmuramyl pentapeptide phosphotransferase/UDP-N-acetylglucosamine-1-phosphate transferase (COG0472; EC 2.7.8.13): NAG76_07555 (URN96074.1, 381 aa), NAG76_15210 (URN93179.1, 318 aa)
  UDP-N-acetyl-alpha-D-muramoyl-L-alanyl-gamma-D-glutamyl-L-lysyl-D-alanyl-D-alanine + di-trans,octa-cis-undecaprenyl phosphate = Mur2Ac(oyl-L-Ala-gamma-D-Glu-L-Lys-D-Ala-D-Ala)-di-trans,octa-cis-undecaprenyl diphosphate + UMP
- MurG, UDP-N-acetylglucosamine:LPS N-acetylglucosamine transferase (COG0707; EC 2.4.1.227): NAG76_01050 (URN94876.1, 370 aa), NAG76_15225 (URN93182.1, 371 aa)
  Mur2Ac(oyl-L-Ala-gamma-D-Glu-L-Lys-D-Ala-D-Ala)-di-trans,octa-cis-undecaprenyl diphosphate + UDP-N-acetyl-alpha-D-glucosamine = beta-D-GlcNAc-(1->4)-Mur2Ac(oyl-L-Ala-gamma-D-Glu-L-Lys-D-Ala-D-Ala)-di-trans,octa-cis-undecaprenyl diphosphate + UDP + H(+)
- MurI, Glutamate racemase (COG0796; EC 5.1.1.3): NAG76_21895 (URN94439.1, 301 aa), NAG76_22090 (URN94477.1, 259 aa)
  L-glutamate = D-glutamate
- DdlA, D-alanine-D-alanine ligase (COG1181; EC 6.3.2.4): NAG76_02620 (URN95170.1, 370 aa), NAG76_17405 (URN93591.1, 121 aa), NAG76_17410 (URN93592.1, 116 aa), NAG76_22720 (URN94594.1, 351 aa)
  2 D-alanine + ATP = D-alanyl-D-alanine + ADP + phosphate + H(+)
- Alr, Alanine racemase (COG0787; EC 5.1.1.1): NAG76_11705 (URN92566.1, 391 aa), NAG76_22710 (URN94592.1, 393 aa)
  L-alanine = D-alanine
